Pathway: Lysosome - Herpetosiphon aurantiacus
KEGG pathway hau04142
Organism: Herpetosiphon aurantiacus (Prokaryotes > Bacteria > Chloroflexota > Herpetosiphon)
The steps and any description are KEGG's general ones. This genome's genes are matched to them by orthology.
Class: Cellular Processes > Transport and catabolism

[Genes]
Haur_1702: protein of unknown function DUF323 [K13444; EC 1.8.3.7]
Haur_2934: protein of unknown function DUF1211 [K24915]
Haur_0019: Alpha-L-fucosidase [K01206; EC 3.2.1.51]
Haur_0884: Beta-mannosidase [K01192; EC 3.2.1.25]
